Tetrahydrofolate biosynthesis in Pseudoclavibacter helvolus

Class: Cofactor biosynthesis. Proteins placed by automatic annotation (unreviewed entries).

Sub-pathway: 2-amino-4-hydroxy-6-hydroxymethyl-7,8-dihydropteridine diphosphate from 7,8-dihydroneopterin triphosphate
Step 4 of 4: 2-amino-4-hydroxy-6-hydroxymethyldihydropteridine diphosphokinase (EC 2.7.6.3); dihydroneopterin aldolase (EC 4.1.2.25). Genes: FHX72_002581 (A0A7W4UPV8)
  6-hydroxymethyl-7,8-dihydropterin + ATP = (7,8-dihydropterin-6-yl)methyl diphosphate + AMP + H(+) [RHEA:11412]
  7,8-dihydroneopterin = 6-hydroxymethyl-7,8-dihydropterin + glycolaldehyde [RHEA:10540]

Not placed at a step:
Other members. Genes: FHX72_002544 (A0A7W4YG66), FHX72_003632 (A0A7W4YGB5)
